LOC106311772 targets (part 2 of 2)
Brassica oleracea, PlantRegMap

Genes with the motif in their promoter, continued:
LOC106317997, LOC106318021, LOC106318023, LOC106318053, LOC106318067, LOC106318073, LOC106318077, LOC106318194, LOC106318213, LOC106318227, LOC106318254, LOC106318258, LOC106318264, LOC106318274, LOC106318277, LOC106318337, LOC106318357, LOC106318388, LOC106318398, LOC106318404, LOC106318424, LOC106318425, LOC106318439, LOC106318445, LOC106318455,
LOC106318473, LOC106318564, LOC106318565, LOC106318594, LOC106318616, LOC106318621, LOC106318623, LOC106318628, LOC106318630, LOC106318668, LOC106318674, LOC106318677, LOC106318680, LOC106318681, LOC106318700, LOC106318718, LOC106318724, LOC106318780, LOC106318786, LOC106318813, LOC106318823, LOC106318872, LOC106318903, LOC106318908, LOC106318915,
LOC106318921, LOC106318944, LOC106318963, LOC106318965, LOC106318967, LOC106318976, LOC106318985, LOC106318991, LOC106319028, LOC106319058, LOC106319059, LOC106319066, LOC106319078, LOC106319083, LOC106319084, LOC106319098, LOC106319103, LOC106319109, LOC106319122, LOC106319123, LOC106319161, LOC106319167, LOC106319189, LOC106319211, LOC106319217,
LOC106319218, LOC106319225, LOC106319264, LOC106319291, LOC106319306, LOC106319333, LOC106319336, LOC106319361, LOC106319401, LOC106319409, LOC106319450, LOC106319512, LOC106319547, LOC106319550, LOC106319572, LOC106319573, LOC106319591, LOC106319597, LOC106319605, LOC106319640, LOC106319660, LOC106319685, LOC106319691, LOC106319696, LOC106319721,
LOC106319722, LOC106319726, LOC106319736, LOC106319762, LOC106319770, LOC106319778, LOC106319811, LOC106319819, LOC106319823, LOC106319837, LOC106319857, LOC106319873, LOC106319891, LOC106319894, LOC106319899, LOC106319900, LOC106319910, LOC106319920, LOC106319984, LOC106320018, LOC106320026, LOC106320038, LOC106320054, LOC106320067, LOC106320068,
LOC106320075, LOC106320101, LOC106320113, LOC106320125, LOC106320139, LOC106320143, LOC106320152, LOC106320153, LOC106320158, LOC106320160, LOC106320169, LOC106320184, LOC106320209, LOC106320222, LOC106320243, LOC106320274, LOC106320297, LOC106320305, LOC106320327, LOC106320352, LOC106320359, LOC106320363, LOC106320378, LOC106320391, LOC106320399,
LOC106320403, LOC106320485, LOC106320489, LOC106320500, LOC106320573, LOC106320579, LOC106320588, LOC106320599, LOC106320633, LOC106320660, LOC106320696, LOC106320705, LOC106320711, LOC106320713, LOC106320754, LOC106320755, LOC106320756, LOC106320778, LOC106320798, LOC106320801, LOC106320805, LOC106320808, LOC106320880, LOC106320891, LOC106320901,
LOC106320928, LOC106320943, LOC106320966, LOC106320974, LOC106320987, LOC106320996, LOC106321003, LOC106321009, LOC106321010, LOC106321012, LOC106321017, LOC106321026, LOC106321047, LOC106321055, LOC106321081, LOC106321100, LOC106321104, LOC106321109, LOC106321124, LOC106321180, LOC106321212, LOC106321235, LOC106321246, LOC106321257, LOC106321258,
LOC106321275, LOC106321325, LOC106321330, LOC106321356, LOC106321358, LOC106321361, LOC106321374, LOC106321375, LOC106321426, LOC106321445, LOC106321464, LOC106321465, LOC106321485, LOC106321504, LOC106321517, LOC106321519, LOC106321538, LOC106321573, LOC106321605, LOC106321633, LOC106321644, LOC106321654, LOC106321769, LOC106321772, LOC106321785,
LOC106321828, LOC106321883, LOC106321946, LOC106322026, LOC106322036, LOC106322057, LOC106322065, LOC106322145, LOC106322152, LOC106322165, LOC106322187, LOC106322201, LOC106322240, LOC106322344, LOC106322371, LOC106322441, LOC106322460, LOC106322464, LOC106322473, LOC106322491, LOC106322507, LOC106322512, LOC106322535, LOC106322604, LOC106322606,
LOC106322616, LOC106322617, LOC106322624, LOC106322639, LOC106322648, LOC106322655, LOC106322657, LOC106322665, LOC106322669, LOC106322692, LOC106322697, LOC106322701, LOC106322705, LOC106322721, LOC106322723, LOC106322738, LOC106322761, LOC106322779, LOC106322787, LOC106322790, LOC106322835, LOC106322837, LOC106322902, LOC106322905, LOC106322911,
LOC106322920, LOC106322947, LOC106322985, LOC106322990, LOC106323001, LOC106323023, LOC106323037, LOC106323048, LOC106323069, LOC106323117, LOC106323119, LOC106323122, LOC106323134, LOC106323154, LOC106323160, LOC106323181, LOC106323190, LOC106323195, LOC106323203, LOC106323227, LOC106323246, LOC106323272, LOC106323302, LOC106323312, LOC106323353,
LOC106323366, LOC106323367, LOC106323370, LOC106323432, LOC106323441, LOC106323446, LOC106323478, LOC106323484, LOC106323491, LOC106323510, LOC106323525, LOC106323537, LOC106323558, LOC106323560, LOC106323562, LOC106323565, LOC106323623, LOC106323626, LOC106323636, LOC106323646, LOC106323663, LOC106323688, LOC106323693, LOC106323745, LOC106323772,
LOC106323810, LOC106323857, LOC106323938, LOC106323939, LOC106323969, LOC106324011, LOC106324012, LOC106324026, LOC106324034, LOC106324063, LOC106324088, LOC106324104, LOC106324116, LOC106324121, LOC106324126, LOC106324136, LOC106324148, LOC106324177, LOC106324179, LOC106324191, LOC106324201, LOC106324205, LOC106324235, LOC106324237, LOC106324255,
LOC106324263, LOC106324294, LOC106324314, LOC106324324, LOC106324345, LOC106324346, LOC106324347, LOC106324392, LOC106324396, LOC106324430, LOC106324453, LOC106324461, LOC106324478, LOC106324488, LOC106324499, LOC106324501, LOC106324510, LOC106324535, LOC106324567, LOC106324572, LOC106324573, LOC106324575, LOC106324586, LOC106324588, LOC106324603,
LOC106324610, LOC106324693, LOC106324717, LOC106324736, LOC106324738, LOC106324745, LOC106324752, LOC106324773, LOC106324787, LOC106324807, LOC106324813, LOC106324814, LOC106324838, LOC106324865, LOC106324869, LOC106324884, LOC106324894, LOC106324904, LOC106324905, LOC106324913, LOC106324957, LOC106324969, LOC106324980, LOC106324992, LOC106324994,
LOC106325043, LOC106325048, LOC106325073, LOC106325087, LOC106325109, LOC106325132, LOC106325139, LOC106325143, LOC106325210, LOC106325219, LOC106325253, LOC106325262, LOC106325319, LOC106325326, LOC106325339, LOC106325352, LOC106325369, LOC106325370, LOC106325377, LOC106325402, LOC106325403, LOC106325456, LOC106325475, LOC106325509, LOC106325534,
LOC106325539, LOC106325565, LOC106325567, LOC106325582, LOC106325631, LOC106325636, LOC106325646, LOC106325656, LOC106325657, LOC106325685, LOC106325705, LOC106325715, LOC106325716, LOC106325721, LOC106325754, LOC106325790, LOC106325797, LOC106325821, LOC106325823, LOC106325829, LOC106325845, LOC106325855, LOC106325874, LOC106325885, LOC106325941,
LOC106325945, LOC106325956, LOC106325958, LOC106325968, LOC106325987, LOC106326007, LOC106326015, LOC106326021, LOC106326033, LOC106326046, LOC106326050, LOC106326061, LOC106326078, LOC106326115, LOC106326119, LOC106326136, LOC106326153, LOC106326156, LOC106326179, LOC106326195, LOC106326196, LOC106326197, LOC106326210, LOC106326237, LOC106326255,
LOC106326259, LOC106326263, LOC106326300, LOC106326309, LOC106326342, LOC106326347, LOC106326348, LOC106326371, LOC106326381, LOC106326392, LOC106326396, LOC106326419, LOC106326463, LOC106326504, LOC106326579, LOC106326584, LOC106326606, LOC106326622, LOC106326648, LOC106326652, LOC106326690, LOC106326716, LOC106326720, LOC106326735, LOC106326750,
LOC106326751, LOC106326769, LOC106326803, LOC106326849, LOC106326850, LOC106326858, LOC106326869, LOC106326874, LOC106326878, LOC106326918, LOC106326992, LOC106327047, LOC106327112, LOC106327119, LOC106327121, LOC106327184, LOC106327200, LOC106327203, LOC106327228, LOC106327247, LOC106327254, LOC106327267, LOC106327275, LOC106327288, LOC106327297,
LOC106327306, LOC106327323, LOC106327329, LOC106327352, LOC106327353, LOC106327360, LOC106327363, LOC106327368, LOC106327382, LOC106327393, LOC106327405, LOC106327427, LOC106327442, LOC106327455, LOC106327462, LOC106327464, LOC106327523, LOC106327529, LOC106327532, LOC106327557, LOC106327606, LOC106327642, LOC106327684, LOC106327689, LOC106327690,
LOC106327695, LOC106327700, LOC106327716, LOC106327728, LOC106327732, LOC106327752, LOC106327810, LOC106327815, LOC106327830, LOC106327871, LOC106327883, LOC106327904, LOC106327932, LOC106327933, LOC106327955, LOC106327961, LOC106327965, LOC106327973, LOC106327987, LOC106328004, LOC106328007, LOC106328025, LOC106328031, LOC106328040, LOC106328085,
LOC106328086, LOC106328105, LOC106328113, LOC106328126, LOC106328140, LOC106328147, LOC106328163, LOC106328187, LOC106328199, LOC106328205, LOC106328214, LOC106328219, LOC106328235, LOC106328257, LOC106328263, LOC106328269, LOC106328277, LOC106328279, LOC106328334, LOC106328336, LOC106328356, LOC106328358, LOC106328363, LOC106328375, LOC106328386,
LOC106328423, LOC106328439, LOC106328448, LOC106328455, LOC106328464, LOC106328496, LOC106328518, LOC106328556, LOC106328560, LOC106328620, LOC106328624, LOC106328650, LOC106328658, LOC106328669, LOC106328671, LOC106328680, LOC106328696, LOC106328697, LOC106328703, LOC106328716, LOC106328722, LOC106328728, LOC106328736, LOC106328751, LOC106328760,
LOC106328765, LOC106328768, LOC106328771, LOC106328774, LOC106328788, LOC106328790, LOC106328826, LOC106328829, LOC106328833, LOC106328856, LOC106328880, LOC106328916, LOC106328969, LOC106328978, LOC106328994, LOC106329020, LOC106329021, LOC106329033, LOC106329041, LOC106329049, LOC106329051, LOC106329057, LOC106329059, LOC106329112, LOC106329130,
LOC106329133, LOC106329139, LOC106329144, LOC106329187, LOC106329194, LOC106329200, LOC106329209, LOC106329223, LOC106329245, LOC106329258, LOC106329299, LOC106329338, LOC106329392, LOC106329393, LOC106329394, LOC106329416, LOC106329422, LOC106329434, LOC106329472, LOC106329491, LOC106329502, LOC106329561, LOC106329562, LOC106329581, LOC106329594,
LOC106329600, LOC106329602, LOC106329614, LOC106329616, LOC106329617, LOC106329623, LOC106329629, LOC106329634, LOC106329651, LOC106329688, LOC106329693, LOC106329704, LOC106329705, LOC106329706, LOC106329709, LOC106329743, LOC106329744, LOC106329766, LOC106329779, LOC106329795, LOC106329805, LOC106329814, LOC106329836, LOC106329901, LOC106329912,
LOC106329925, LOC106329956, LOC106330004, LOC106330010, LOC106330062, LOC106330073, LOC106330105, LOC106330108, LOC106330109, LOC106330112, LOC106330132, LOC106330149, LOC106330169, LOC106330170, LOC106330172, LOC106330179, LOC106330197, LOC106330201, LOC106330208, LOC106330218, LOC106330249, LOC106330262, LOC106330300, LOC106330306, LOC106330349,
LOC106330384, LOC106330397, LOC106330420, LOC106330451, LOC106330500, LOC106330501, LOC106330505, LOC106330508, LOC106330518, LOC106330534, LOC106330541, LOC106330546, LOC106330577, LOC106330583, LOC106330611, LOC106330632, LOC106330680, LOC106330693, LOC106330710, LOC106330717, LOC106330771, LOC106330788, LOC106330791, LOC106330851, LOC106330881,
LOC106330886, LOC106330914, LOC106330920, LOC106330935, LOC106330951, LOC106330973, LOC106330983, LOC106330998, LOC106331022, LOC106331053, LOC106331076, LOC106331112, LOC106331137, LOC106331159, LOC106331228, LOC106331231, LOC106331237, LOC106331238, LOC106331294, LOC106331316, LOC106331323, LOC106331349, LOC106331386, LOC106331401, LOC106331409,
LOC106331422, LOC106331423, LOC106331425, LOC106331438, LOC106331450, LOC106331458, LOC106331468, LOC106331474, LOC106331475, LOC106331492, LOC106331494, LOC106331521, LOC106331523, LOC106331535, LOC106331543, LOC106331559, LOC106331582, LOC106331593, LOC106331633, LOC106331664, LOC106331667, LOC106331674, LOC106331699, LOC106331730, LOC106331738,
LOC106331742, LOC106331759, LOC106331769, LOC106331795, LOC106331797, LOC106331820, LOC106331821, LOC106331830, LOC106331849, LOC106331851, LOC106331856, LOC106331865, LOC106331919, LOC106331935, LOC106331977, LOC106332023, LOC106332040, LOC106332053, LOC106332069, LOC106332074, LOC106332082, LOC106332100, LOC106332115, LOC106332138, LOC106332139,
LOC106332150, LOC106332181, LOC106332183, LOC106332194, LOC106332212, LOC106332225, LOC106332264, LOC106332286, LOC106332295, LOC106332328, LOC106332334, LOC106332348, LOC106332349, LOC106332377, LOC106332410, LOC106332437, LOC106332462, LOC106332478, LOC106332482, LOC106332487, LOC106332508, LOC106332514, LOC106332521, LOC106332540, LOC106332565,
LOC106332569, LOC106332598, LOC106332634, LOC106332734, LOC106332749, LOC106332758, LOC106332777, LOC106332786, LOC106332793, LOC106332794, LOC106332796, LOC106332815, LOC106332832, LOC106332856, LOC106332865, LOC106332871, LOC106332873, LOC106332875, LOC106332918, LOC106332955, LOC106333013, LOC106333040, LOC106333043, LOC106333058, LOC106333075,
LOC106333119, LOC106333176, LOC106333181, LOC106333190, LOC106333208, LOC106333210, LOC106333231, LOC106333240, LOC106333256, LOC106333317, LOC106333357, LOC106333375, LOC106333384, LOC106333396, LOC106333401, LOC106333404, LOC106333410, LOC106333418, LOC106333425, LOC106333456, LOC106333506, LOC106333511, LOC106333524, LOC106333528, LOC106333540,
LOC106333570, LOC106333596, LOC106333598, LOC106333607, LOC106333621, LOC106333642, LOC106333644, LOC106333664, LOC106333666, LOC106333684, LOC106333701, LOC106333705, LOC106333710, LOC106333790, LOC106333813, LOC106333831, LOC106333834, LOC106333839, LOC106333853, LOC106333858, LOC106333869, LOC106333885, LOC106333993, LOC106334046, LOC106334055,
LOC106334057, LOC106334094, LOC106334100, LOC106334105, LOC106334166, LOC106334197, LOC106334222, LOC106334272, LOC106334281, LOC106334313, LOC106334318, LOC106334323, LOC106334350, LOC106334378, LOC106334383, LOC106334386, LOC106334417, LOC106334444, LOC106334450, LOC106334483, LOC106334484, LOC106334490, LOC106334501, LOC106334509, LOC106334510,
LOC106334514, LOC106334524, LOC106334525, LOC106334550, LOC106334573, LOC106334606, LOC106334608, LOC106334609, LOC106334616, LOC106334619, LOC106334630, LOC106334643, LOC106334673, LOC106334676, LOC106334687, LOC106334695, LOC106334700, LOC106334704, LOC106334712, LOC106334715, LOC106334741, LOC106334745, LOC106334756, LOC106334769, LOC106334792,
LOC106334804, LOC106334830, LOC106334835, LOC106334840, LOC106334882, LOC106334904, LOC106334942, LOC106334979, LOC106334980, LOC106334982, LOC106335013, LOC106335018, LOC106335028, LOC106335068, LOC106335106, LOC106335128, LOC106335135, LOC106335143, LOC106335150, LOC106335184, LOC106335222, LOC106335233, LOC106335246, LOC106335250, LOC106335252,
LOC106335257, LOC106335265, LOC106335268, LOC106335275, LOC106335303, LOC106335305, LOC106335314, LOC106335318, LOC106335343, LOC106335370, LOC106335372, LOC106335375, LOC106335383, LOC106335402, LOC106335414, LOC106335417, LOC106335424, LOC106335425, LOC106335426, LOC106335427, LOC106335442, LOC106335468, LOC106335476, LOC106335484, LOC106335495,
LOC106335534, LOC106335568, LOC106335591, LOC106335604, LOC106335607, LOC106335621, LOC106335668, LOC106335686, LOC106335694, LOC106335712, LOC106335723, LOC106335759, LOC106335761, LOC106335762, LOC106335842, LOC106335850, LOC106335876, LOC106335892, LOC106335896, LOC106335898, LOC106335910, LOC106335921, LOC106335929, LOC106335984, LOC106335997,
LOC106336037, LOC106336070, LOC106336107, LOC106336119, LOC106336120, LOC106336124, LOC106336128, LOC106336203, LOC106336210, LOC106336256, LOC106336350, LOC106336354, LOC106336379, LOC106336422, LOC106336445, LOC106336451, LOC106336484, LOC106336503, LOC106336514, LOC106336525, LOC106336535, LOC106336552, LOC106336585, LOC106336655, LOC106336673,
LOC106336674, LOC106336682, LOC106336696, LOC106336712, LOC106336713, LOC106336719, LOC106336722, LOC106336734, LOC106336735, LOC106336752, LOC106336827, LOC106336842, LOC106336860, LOC106336872, LOC106336873, LOC106336882, LOC106336896, LOC106336902, LOC106336910, LOC106336926, LOC106336951, LOC106336976, LOC106336984, LOC106337005, LOC106337014,
LOC106337031, LOC106337067, LOC106337070, LOC106337094, LOC106337137, LOC106337150, LOC106337161, LOC106337172, LOC106337189, LOC106337204, LOC106337216, LOC106337237, LOC106337244, LOC106337298, LOC106337301, LOC106337314, LOC106337320, LOC106337342, LOC106337374, LOC106337390, LOC106337400, LOC106337408, LOC106337412, LOC106337414, LOC106337416,
LOC106337451, LOC106337532, LOC106337541, LOC106337543, LOC106337560, LOC106337579, LOC106337584, LOC106337594, LOC106337608, LOC106337633, LOC106337640, LOC106337645, LOC106337656, LOC106337666, LOC106337679, LOC106337686, LOC106337687, LOC106337694, LOC106337698, LOC106337737, LOC106337748, LOC106337749, LOC106337770, LOC106337773, LOC106337790,
LOC106337801, LOC106337806, LOC106337863, LOC106337889, LOC106337894, LOC106337908, LOC106337918, LOC106337919, LOC106337921, LOC106337944, LOC106337946, LOC106337968, LOC106338005, LOC106338022, LOC106338049, LOC106338071, LOC106338074, LOC106338076, LOC106338104, LOC106338119, LOC106338130, LOC106338135, LOC106338138, LOC106338162, LOC106338172,
LOC106338184, LOC106338187, LOC106338188, LOC106338213, LOC106338220, LOC106338259, LOC106338280, LOC106338292, LOC106338320, LOC106338334, LOC106338393, LOC106338427, LOC106338442, LOC106338467, LOC106338468, LOC106338545, LOC106338583, LOC106338606, LOC106338618, LOC106338670, LOC106338692, LOC106338715, LOC106338717, LOC106338719, LOC106338733,
LOC106338736, LOC106338746, LOC106338807, LOC106338816, LOC106338823, LOC106338891, LOC106338901, LOC106338911, LOC106338932, LOC106338951, LOC106338973, LOC106338999, LOC106339040, LOC106339047, LOC106339078, LOC106339088, LOC106339117, LOC106339120, LOC106339142, LOC106339148, LOC106339186, LOC106339192, LOC106339196, LOC106339199, LOC106339205,
LOC106339212, LOC106339220, LOC106339224, LOC106339254, LOC106339284, LOC106339285, LOC106339296, LOC106339310, LOC106339314, LOC106339321, LOC106339344, LOC106339410, LOC106339420, LOC106339429, LOC106339445, LOC106339470, LOC106339472, LOC106339487, LOC106339493, LOC106339502, LOC106339512, LOC106339553, LOC106339572, LOC106339574, LOC106339596,
LOC106339619, LOC106339621, LOC106339624, LOC106339634, LOC106339635, LOC106339654, LOC106339675, LOC106339678, LOC106339712, LOC106339722, LOC106339725, LOC106339746, LOC106339773, LOC106339785, LOC106339802, LOC106339865, LOC106339874, LOC106339885, LOC106339917, LOC106339962, LOC106339967, LOC106339982, LOC106339986, LOC106340016, LOC106340047,
LOC106340089, LOC106340091, LOC106340201, LOC106340205, LOC106340271, LOC106340273, LOC106340287, LOC106340296, LOC106340305, LOC106340330, LOC106340335, LOC106340336, LOC106340337, LOC106340346, LOC106340357, LOC106340379, LOC106340391, LOC106340407, LOC106340408, LOC106340428, LOC106340432, LOC106340449, LOC106340461, LOC106340464, LOC106340490,
LOC106340498, LOC106340524, LOC106340540, LOC106340542, LOC106340592, LOC106340598, LOC106340618, LOC106340624, LOC106340644, LOC106340684, LOC106340718, LOC106340727, LOC106340732, LOC106340778, LOC106340782, LOC106340786, LOC106340794, LOC106340808, LOC106340811, LOC106340840, LOC106340843, LOC106340885, LOC106340898, LOC106340899, LOC106340937,
LOC106340940, LOC106340949, LOC106340959, LOC106341030, LOC106341055, LOC106341071, LOC106341078, LOC106341088, LOC106341089, LOC106341095, LOC106341160, LOC106341166, LOC106341205, LOC106341214, LOC106341235, LOC106341238, LOC106341256, LOC106341313, LOC106341317, LOC106341320, LOC106341327, LOC106341333, LOC106341345, LOC106341350, LOC106341374,
LOC106341392, LOC106341394, LOC106341396, LOC106341407, LOC106341416, LOC106341424, LOC106341469, LOC106341475, LOC106341480, LOC106341490, LOC106341527, LOC106341535, LOC106341563, LOC106341565, LOC106341570, LOC106341593, LOC106341614, LOC106341643, LOC106341661, LOC106341665, LOC106341666, LOC106341675, LOC106341698, LOC106341707, LOC106341773,
LOC106341810, LOC106341814, LOC106341821, LOC106341841, LOC106341860, LOC106341884, LOC106341888, LOC106341898, LOC106341907, LOC106341911, LOC106341983, LOC106342042, LOC106342048, LOC106342066, LOC106342067, LOC106342088, LOC106342127, LOC106342161, LOC106342171, LOC106342238, LOC106342249, LOC106342262, LOC106342273, LOC106342286, LOC106342289,
LOC106342315, LOC106342330, LOC106342334, LOC106342344, LOC106342362, LOC106342388, LOC106342394, LOC106342407, LOC106342429, LOC106342442, LOC106342449, LOC106342488, LOC106342500, LOC106342526, LOC106342549, LOC106342579, LOC106342657, LOC106342664, LOC106342714, LOC106342715, LOC106342770, LOC106342808, LOC106342821, LOC106342822, LOC106342826,
LOC106342870, LOC106342880, LOC106342887, LOC106342961, LOC106342973, LOC106343015, LOC106343035, LOC106343058, LOC106343069, LOC106343110, LOC106343127, LOC106343129, LOC106343160, LOC106343173, LOC106343187, LOC106343196, LOC106343204, LOC106343207, LOC106343225, LOC106343237, LOC106343243, LOC106343322, LOC106343346, LOC106343359, LOC106343412,
LOC106343431, LOC106343436, LOC106343444, LOC106343473, LOC106343478, LOC106343483, LOC106343556, LOC106343578, LOC106343609, LOC106343646, LOC106343665, LOC106343668, LOC106343692, LOC106343712, LOC106343722, LOC106343734, LOC106343744, LOC106343748, LOC106343771, LOC106343774, LOC106343794, LOC106343810, LOC106343844, LOC106343858, LOC106343881,
LOC106343884, LOC106343888, LOC106343891, LOC106343893, LOC106343895, LOC106343898, LOC106343901, LOC106343902, LOC106343906, LOC106343917, LOC106343924, LOC106343944, LOC106343948, LOC106343971, LOC106344009, LOC106344034, LOC106344037, LOC106344045, LOC106344048, LOC106344049, LOC106344050, LOC106344054, LOC106344109, LOC106344110, LOC106344115,
LOC106344142, LOC106344165, LOC106344280, LOC106344296, LOC106344302, LOC106344318, LOC106344321, LOC106344325, LOC106344365, LOC106344417, LOC106344420, LOC106344432, LOC106344435, LOC106344444, LOC106344445, LOC106344446, LOC106344447, LOC106344456, LOC106344499, LOC106344539, LOC106344561, LOC106344562, LOC106344594, LOC106344616, LOC106344664,
LOC106344702, LOC106344710, LOC106344717, LOC106344767, LOC106344788, LOC106344803, LOC106344813, LOC106344817, LOC106344835, LOC106344864, LOC106344873, LOC106344874, LOC106344885, LOC106344929, LOC106344940, LOC106344946, LOC106344998, LOC106345000, LOC106345031, LOC106345032, LOC106345043, LOC106345056, LOC106345062, LOC106345110, LOC106345113,
LOC106345124, LOC106345135, LOC106345141, orf115a, orf128, TRNAA-CGC, TRNAC-GCA, TRNAD-GUC, TRNAE-CUC, TRNAE-UUC, TRNAF-GAA, TRNAG-CCC, TRNAG-GCC, TRNAG-UCC, TRNAH-GUG, TRNAI-AAU, TRNAI-UAU, TRNAK-CUU, TRNAK-UUU, TRNAL-AAG, TRNAL-CAG, TRNAL-UAG, TRNAM-CAU, TRNAN-GUU, TRNAP-AGG,
TRNAR-ACG, TRNAR-UCU, TRNAS-GCU, TRNAS-UGA, TRNAT-AGU, TRNAT-CGU, TRNAY-GUA
